EMBL GEMs Paraburkholderia sartisoli LMG 24000: PHAs Metabolism
Organism: Paraburkholderia sartisoli LMG 24000
24 reactions and 2 genes.
The model file names no subsystems; reactions are grouped by the subsystem or pathway that their identifiers have in BiGG, VMH, KEGG or MetaCyc, so a group may be only a fragment of its pathway.

1. 3 Hydroxyacyl ACPCoA Transacylase
   (R)-3-Hydroxydecanoyl-[acyl-carrier protein] + CoA <=> Acyl carrier protein + (R)-Hydroxydecanoyl-CoA  (cytosol)

2. 3 Hydroxyacyl ACPCoA Transacylase
   (R)-3-Hydroxydodecanoyl-[acyl-carrier protein] + CoA <=> Acyl carrier protein + (R)-3-Hydroxydodecanoyl-CoA  (cytosol)

3. 3 Hydroxyacyl ACPCoA Transacylase
   (R)-3-Hydroxytetradecanoyl-[acyl-carrier protein] + CoA <=> Acyl carrier protein + (R)-3-hydroxytetradecanoyl-coa  (cytosol)

4. 3 Hydroxyacyl ACPCoA Transacylase
   (R)-3-Hydroxyhexanoyl-[acyl-carrier protein] + CoA <=> Acyl carrier protein + (R)-Hydroxyhexanoyl-CoA  (cytosol)

5. 3 Hydroxyacyl ACPCoA Transacylase
   (R)-3-Hydroxyoctanoyl-[acyl-carrier protein] + CoA <=> Acyl carrier protein + (R)-Hydroxyoctanoyl-CoA  (cytosol)

6. PHAPC80
   (R)-Hydroxyoctanoyl-CoA + Medium-chain length Polyhydroxyalkanoate growing. => CoA + C8:0-Medium-chain length Polyhydroxyalkanoate.  (cytosol)
   Genes: WP_090533176.1

7. DPHAPC80
   CoA + C8:0-Medium-chain length Polyhydroxyalkanoate. => (R)-Hydroxyoctanoyl-CoA + Medium-chain length Polyhydroxyalkanoate growing.  (cytosol)

8. 3R  3 Hydroxyacyl CoANADP oxidoreductase, EC 1.1.1.36
   3-Oxooctanoyl-CoA + H+ + NADPH <=> NADP+ + (R)-Hydroxyoctanoyl-CoA  (cytosol)
   Genes: WP_090529201.1

9. PHAPC100
   (R)-Hydroxydecanoyl-CoA + Medium-chain length Polyhydroxyalkanoate growing. => CoA + C10:0-Medium-chain length Polyhydroxyalkanoate.  (cytosol)
   Genes: WP_090533176.1

10. DPHAPC100
   CoA + C10:0-Medium-chain length Polyhydroxyalkanoate. => (R)-Hydroxydecanoyl-CoA + Medium-chain length Polyhydroxyalkanoate growing.  (cytosol)

11. 3R  3 Hydroxyacyl CoANADP oxidoreductase, EC 1.1.1.36
   3-Oxodecanoyl-CoA + H+ + NADPH <=> NADP+ + (R)-Hydroxydecanoyl-CoA  (cytosol)
   Genes: WP_090529201.1

12. PHAPC120
   (R)-3-Hydroxydodecanoyl-CoA + Medium-chain length Polyhydroxyalkanoate growing. => CoA + C12:0-Medium-chain length Polyhydroxyalkanoate.  (cytosol)
   Genes: WP_090533176.1

13. DPHAPC120
   CoA + C12:0-Medium-chain length Polyhydroxyalkanoate. => (R)-3-Hydroxydodecanoyl-CoA + Medium-chain length Polyhydroxyalkanoate growing.  (cytosol)

14. R  Hydroxyacyl CoANADP oxidoreductase
   3-Oxododecanoyl-CoA + H+ + NADPH <=> NADP+ + (R)-3-Hydroxydodecanoyl-CoA  (cytosol)
   Genes: WP_090529201.1

15. PHAPC121
   (R)-Hydroxydodecanoyl-5-en-CoA + Medium-chain length Polyhydroxyalkanoate growing. => CoA + C12:1-Medium-chain length Polyhydroxyalkanoate.  (cytosol)
   Genes: WP_090533176.1

16. DPHAPC121
   CoA + C12:1-Medium-chain length Polyhydroxyalkanoate. => (R)-Hydroxydodecanoyl-5-en-CoA + Medium-chain length Polyhydroxyalkanoate growing.  (cytosol)

17. PHAPC140
   (R)-3-hydroxytetradecanoyl-coa + Medium-chain length Polyhydroxyalkanoate growing. => CoA + C14:0-Medium-chain length Polyhydroxyalkanoate.  (cytosol)
   Genes: WP_090533176.1

18. DPHAPC140
   CoA + C14:0-Medium-chain length Polyhydroxyalkanoate. => (R)-3-hydroxytetradecanoyl-coa + Medium-chain length Polyhydroxyalkanoate growing.  (cytosol)

19. 3R  3 Hydroxyacyl CoANADP oxidoreductase, EC 1.1.1.36
   3-Oxotetradecanoyl-CoA + H+ + NADPH <=> NADP+ + (R)-3-hydroxytetradecanoyl-coa  (cytosol)
   Genes: WP_090529201.1

20. PHAPC141
   (R)-3-hydroxy-cis-myristol-7-eoyl-CoA + Medium-chain length Polyhydroxyalkanoate growing. => CoA + C14:1-Medium-chain length Polyhydroxyalkanoate.  (cytosol)
   Genes: WP_090533176.1

21. DPHAPC141
   CoA + C14:1-Medium-chain length Polyhydroxyalkanoate. => (R)-3-hydroxy-cis-myristol-7-eoyl-CoA + Medium-chain length Polyhydroxyalkanoate growing.  (cytosol)

22. PHAPC60
   (R)-Hydroxyhexanoyl-CoA + Medium-chain length Polyhydroxyalkanoate growing. => CoA + C6:0-Medium-chain length Polyhydroxyalkanoate  (cytosol)
   Genes: WP_090533176.1

23. DPHAPC60
   CoA + C6:0-Medium-chain length Polyhydroxyalkanoate => (R)-Hydroxyhexanoyl-CoA + Medium-chain length Polyhydroxyalkanoate growing.  (cytosol)

24. 3R  3 Hydroxyacyl CoANADP oxidoreductase, EC 1.1.1.36
   3-Oxohexanoyl-CoA + H+ + NADPH <=> NADP+ + (R)-Hydroxyhexanoyl-CoA  (cytosol)
   Genes: WP_090529201.1